Protein modification > phosphorylation > protein serine/threonine phosphatase superfamily > PPP Fe-Zn-dependent phosphatase families > PP2A-class  phosphatase complexes
Ananas comosus, MapMan bin assignment (PLAZA 5.0)

Identifier: 18.4.25.1.2
Parent bin: Protein modification > phosphorylation > protein serine/threonine phosphatase superfamily > PPP Fe-Zn-dependent phosphatase families
Child terms with annotated genes: Protein modification > phosphorylation > protein serine/threonine phosphatase superfamily > PPP Fe-Zn-dependent phosphatase families > PP2A-class  phosphatase complexes > scaffold component A (3); Protein modification > phosphorylation > protein serine/threonine phosphatase superfamily > PPP Fe-Zn-dependent phosphatase families > PP2A-class  phosphatase complexes > regulatory component B (6); Protein modification > phosphorylation > protein serine/threonine phosphatase superfamily > PPP Fe-Zn-dependent phosphatase families > PP2A-class  phosphatase complexes > regulatory component B1 (6); Protein modification > phosphorylation > protein serine/threonine phosphatase superfamily > PPP Fe-Zn-dependent phosphatase families > PP2A-class  phosphatase complexes > regulatory component B2 (3); Protein modification > phosphorylation > protein serine/threonine phosphatase superfamily > PPP Fe-Zn-dependent phosphatase families > PP2A-class  phosphatase complexes > catalytic component C (3)

Protein modification > phosphorylation > protein serine/threonine phosphatase superfamily > PPP Fe-Zn-dependent phosphatase families > PP2A-class  phosphatase complexes > scaffold component A (3):
Aco018967 Aco005032 Aco000895

Protein modification > phosphorylation > protein serine/threonine phosphatase superfamily > PPP Fe-Zn-dependent phosphatase families > PP2A-class  phosphatase complexes > regulatory component B (6):
Aco015203, Aco005663, Aco006836, Aco005948, Aco012801, Aco009938

Protein modification > phosphorylation > protein serine/threonine phosphatase superfamily > PPP Fe-Zn-dependent phosphatase families > PP2A-class  phosphatase complexes > regulatory component B1 (6):
- LOC109706552 (serine/threonine protein phosphatase 2A 57 kDa regulatory subunit B')
- LOC109716335 (serine/threonine protein phosphatase 2A 57 kDa regulatory subunit B')
- LOC109717688 (serine/threonine protein phosphatase 2A 57 kDa regulatory subunit B')
- LOC109717904 (serine/threonine protein phosphatase 2A 59 kDa regulatory subunit B')
- LOC109726423 (serine/threonine protein phosphatase 2A 57 kDa regulatory subunit B')
- LOC109726624 (serine/threonine protein phosphatase 2A 57 kDa regulatory subunit B')

Protein modification > phosphorylation > protein serine/threonine phosphatase superfamily > PPP Fe-Zn-dependent phosphatase families > PP2A-class  phosphatase complexes > regulatory component B2 (3):
- Aco025772
- Aco007749
- Aco006977

Protein modification > phosphorylation > protein serine/threonine phosphatase superfamily > PPP Fe-Zn-dependent phosphatase families > PP2A-class  phosphatase complexes > catalytic component C (3):
- Aco014378
- LOC109715268 (serine/threonine-protein phosphatase PP2A-2 catalytic subunit)
- Aco026090
